Organism: Aquilegia oxysepala
Source: MapMan bin assignment (PLAZA 5.0)

Genes assigned to this bin (1):
- Aqoxy4G01004

MapMan bin: Protein biosynthesis > ribosome biogenesis > large ribosomal subunit (LSU) > LSU processome > pre-60S ribosomal subunit nuclear assembly > regulatory GTPase (NUG2)
Identifier: 17.1.2.2.1.15
Parent bin: Protein biosynthesis > ribosome biogenesis > large ribosomal subunit (LSU) > LSU processome > pre-60S ribosomal subunit nuclear assembly
